Lysine biosynthesis - Hydrogenibacillus sp. N12
KEGG pathway hyi00300
Organism: Hydrogenibacillus sp. N12 (Prokaryotes > Bacteria > Bacilli > Hydrogenibacillus)
The steps and any description are KEGG's general ones. This genome's genes are matched to them by orthology.
Class: Metabolism > Amino acid metabolism

## Lysine biosynthesis, DAP dehydrogenase pathway, aspartate => lysine (module M00526, complete in this genome)
Step 1: L-Aspartate => 4-Phospho-L-aspartate. ATP + L-Aspartate <=> ADP + 4-Phospho-L-aspartate (R00480, EC 2.7.2.4). Catalysed by aspartate kinase: dapG (K2M58_04140), K2M58_06435, K2M58_08690.
Step 2: 4-Phospho-L-aspartate => L-Aspartate 4-semialdehyde. L-Aspartate 4-semialdehyde + Orthophosphate + NADP+ <=> 4-Phospho-L-aspartate + NADPH + H+ (R02291, EC 1.2.1.11). Catalysed by aspartate-semialdehyde dehydrogenase: K2M58_04135.
Step 3: L-Aspartate 4-semialdehyde => (2S,4S)-4-Hydroxy-2,3,4,5-tetrahydrodipicolinate. L-Aspartate 4-semialdehyde + Pyruvate <=> (2S,4S)-4-Hydroxy-2,3,4,5-tetrahydrodipicolinate + H2O (R10147, EC 4.3.3.7). Catalysed by 4-hydroxy-tetrahydrodipicolinate synthase: dapA (K2M58_04145), K2M58_04740, hpaI (K2M58_06400).
Step 4: (2S,4S)-4-Hydroxy-2,3,4,5-tetrahydrodipicolinate => 2,3,4,5-Tetrahydrodipicolinate. 2,3,4,5-Tetrahydrodipicolinate + NAD+ + H2O <=> (2S,4S)-4-Hydroxy-2,3,4,5-tetrahydrodipicolinate + NADH + H+ (R04198, EC 1.17.1.8). Catalysed by 4-hydroxy-tetrahydrodipicolinate reductase: dapB (K2M58_04595). Alternatively: 2,3,4,5-Tetrahydrodipicolinate + NADP+ + H2O <=> (2S,4S)-4-Hydroxy-2,3,4,5-tetrahydrodipicolinate + NADPH + H+ (R04199, EC 1.17.1.8). Catalysed by 4-hydroxy-tetrahydrodipicolinate reductase: dapB.
Step 5: 2,3,4,5-Tetrahydrodipicolinate => L-2-Amino-6-oxoheptanedioate. L-2-Amino-6-oxoheptanedioate <=> 2,3,4,5-Tetrahydrodipicolinate + H2O (R04336). Non-enzymatic.
Step 6: L-2-Amino-6-oxoheptanedioate <=> meso-2,6-Diaminoheptanedioate. meso-2,6-Diaminoheptanedioate + NADP+ + H2O <=> L-2-Amino-6-oxoheptanedioate + Ammonia + NADPH + H+ (R02755, EC 1.4.1.16). Catalysed by diaminopimelate dehydrogenase: K2M58_03845.
Step 7: meso-2,6-Diaminoheptanedioate => L-Lysine. meso-2,6-Diaminoheptanedioate <=> L-Lysine + CO2 (R00451, EC 4.1.1.20). Catalysed by diaminopimelate decarboxylase: lysA (K2M58_06445).

## Further reactions
- N-Succinyl-2-L-amino-6-oxoheptanedioate <=> N-Succinyl-LL-2,6-diaminoheptanedioate. N-Succinyl-LL-2,6-diaminoheptanedioate + 2-Oxoglutarate <=> N-Succinyl-2-L-amino-6-oxoheptanedioate + L-Glutamate (R04475, EC 2.6.1.17). Catalysed by acetylornithine/N-succinyldiaminopimelate aminotransferase: K2M58_06890.
- meso-2,6-Diaminoheptanedioate => UDP-N-acetylmuramoyl-L-alanyl-gamma-D-glutamyl-meso-2,6-diaminopimelate. ATP + UDP-N-acetylmuramoyl-L-alanyl-D-glutamate + meso-2,6-Diaminoheptanedioate <=> ADP + Orthophosphate + UDP-N-acetylmuramoyl-L-alanyl-gamma-D-glutamyl-meso-2,6-diaminopimelate (R02788, EC 6.3.2.13). Catalysed by UDP-N-acetylmuramoyl-L-alanyl-D-glutamate--2,6-diaminopimelate ligase: K2M58_05450.
- UDP-N-acetylmuramoyl-L-alanyl-gamma-D-glutamyl-meso-2,6-diaminopimelate => UDP-N-acetylmuramoyl-L-alanyl-D-glutamyl-6-carboxy-L-lysyl-D-alanyl-D-alanine. ATP + UDP-N-acetylmuramoyl-L-alanyl-gamma-D-glutamyl-meso-2,6-diaminopimelate + D-Alanyl-D-alanine <=> ADP + Orthophosphate + UDP-N-acetylmuramoyl-L-alanyl-D-glutamyl-6-carboxy-L-lysyl-D-alanyl-D-alanine (R04617, EC 6.3.2.10). Catalysed by UDP-N-acetylmuramoyl-tripeptide--D-alanyl-D-alanine ligase: K2M58_05455.
- L-Homoserine <=> L-Aspartate 4-semialdehyde. L-Homoserine + NAD+ <=> L-Aspartate 4-semialdehyde + NADH + H+ (R01773, EC 1.1.1.3). Catalysed by homoserine dehydrogenase: K2M58_12135.
- L-Homoserine <=> L-Aspartate 4-semialdehyde. L-Homoserine + NADP+ <=> L-Aspartate 4-semialdehyde + NADPH + H+ (R01775, EC 1.1.1.3). Catalysed by homoserine dehydrogenase: K2M58_12135.

## Modules complete in this genome
- Lysine biosynthesis, DAP dehydrogenase pathway, aspartate => lysine (M00526)
